iYali4 (Yarrowia_lipolytica_W29-GEM): Valine, leucine and isoleucine biosynthesis / Pantothenate and CoA biosynthesis / Biosynthesis of secondary metabolites / 2-Oxocarboxylic acid metabolism / Biosynthesis of amino acids
Organism: Yarrowia lipolytica CLIB122
4 reactions and 2 genes.

1. acetohydroxy acid isomeroreductase
   2-acetyllactic acid + H+ + NADPH → (R)-2,3-dihydroxy-3-methylbutanoate + NADP(+)  (mitochondrion)
   Genes: YALI0D03135g

2. dihydroxy-acid dehydratase (2,3-dihydroxy-3-methylbutanoate)
   (R)-2,3-dihydroxy-3-methylbutanoate → 3-methyl-2-oxobutanoate + H2O  (mitochondrion)
   Genes: YALI0C23408g

3. ketol-acid reductoisomerase (2-aceto-2-hydroxybutanoate)
   (S)-2-acetyl-2-hydroxybutanoate + H+ + NADPH → (2R,3R)-2,3-dihydroxy-3-methylpentanoate + NADP(+)  (mitochondrion)
   Genes: YALI0D03135g

4. dihydroxy-acid dehydratase (2,3-dihydroxy-3-methylpentanoate)
   (2R,3R)-2,3-dihydroxy-3-methylpentanoate → (S)-3-methyl-2-oxopentanoate + H2O  (mitochondrion)
   Genes: YALI0C23408g

Genes: YALI0D03135g, YALI0C23408g